Pathway: Xylene degradation - Flavisolibacter tropicus
KEGG pathway fla00622
Organism: Flavisolibacter tropicus (Prokaryotes > Bacteria > Bacteroidota > Flavisolibacter)
Projected from a reference pathway through KEGG orthologs, so not all of it need apply to this organism.
Class: Metabolism > Xenobiotics biodegradation and metabolism

Reactions
4-Methylcatechol => 2-Hydroxy-5-methyl-cis,cis-muconic semialdehyde. 4-Methylcatechol + Oxygen <=> 2-Hydroxy-5-methyl-cis,cis-muconic semialdehyde (R05295, EC 1.13.11.2). Catalysed by catechol 2,3-dioxygenase: SY85_03885.
2,3-Dihydroxytoluene => 2-Hydroxy-6-keto-2,4-heptadienoate. 2,3-Dihydroxytoluene + Oxygen <=> 2-Hydroxy-6-keto-2,4-heptadienoate (R04089, EC 1.13.11.2). Catalysed by catechol 2,3-dioxygenase: SY85_03885.
